EMBL GEMs Mucilaginibacter pedocola TBZ30: Sulfur metabolism
Organism: Mucilaginibacter pedocola TBZ30
7 reactions and 4 genes.
The model file names no subsystems; reactions are grouped by the subsystem or pathway that their identifiers have in BiGG, VMH, KEGG or MetaCyc, so a group may be only a fragment of its pathway.

reaction | equation | compartment | EC | gene rule | PMID
APSR: Adenosine 5'-phosphosulfate reductase; | Adenosine 5'-phosphosulfate + Reduced thioredoxin => AMP + 2 H+ + Sulfite + Oxidized thioredoxin | cytosol | 1.8.4.10 | WP_078347091.1 | -
SULRi: Sulfite reductase (NADPH2) | 5 H+ + 3 NADPH + Sulfite => 3 H2O + Hydrogen sulfide + 3 NADP+ | cytosol | 1.8.1.2 | WP_078345776.1 and WP_078347095.1 | -
TSULR3e: Thiosulfate Reductase | 2 Reduced glutathione + Thiosulfate <=> Oxidized glutathione + Hydrogen sulfide + Sulfite | cytosol | 2.8.1.3 | - | -
FDMOtau: FMNH2 dependent monooxygenase | Reduced FMN + O2 + Taurine => Aminoacetaldehyde + FMN + H+ + H2O + Sulfite | cytosol | - | - | -
ALDD31: Aminoacetaldehyde oxidation | Aminoacetaldehyde + H2O + NAD+ => Glycine + 2 H+ + NADH | cytosol | - | WP_078346242.1 | -
MSULR: Metanesulfonate reductase  NADPH2 | 3 H2O + 3 NADP+ + Methanethiol <=> 4 H+ + Methanesulfonate + 3 NADPH | cytosol | 1.8.2.2 | - | -
SULR2pp: Sulfite reductase (menaquinol) periplasmic | 3 Menaquinol 8 [cytosol] + 2 H+ [periplasm] + Sulfite [periplasm] => 3 Menaquinone 8 [cytosol] + 3 H2O [periplasm] + Hydrogen sulfide [periplasm] | several | - | - | -

Genes: WP_078346242.1, WP_078347091.1, WP_078345776.1, WP_078347095.1